Organism: Jannaschia helgolandensis. Proteins placed by automatic annotation (unreviewed entries).

Sub-pathway: nicotinate D-ribonucleotide from nicotinate
Step 1 of 1: nicotinate phosphoribosyltransferase (EC 6.3.4.21). Genes: pncB (SAMN04488526_0032, A0A1H7F8A0)
  5-phospho-alpha-D-ribose 1-diphosphate + nicotinate + ATP + H2O = nicotinate beta-D-ribonucleotide + ADP + phosphate + diphosphate [RHEA:36163]

Sub-pathway: deamido-NAD(+) from nicotinate D-ribonucleotide
Step 1 of 1: nicotinate-nucleotide adenylyltransferase (EC 2.7.7.18). Genes: nadD (SAMN04488526_0573, A0A1H7H485)
  nicotinate beta-D-ribonucleotide + ATP + H(+) = deamido-NAD(+) + diphosphate [RHEA:22860]

Sub-pathway: NAD(+) from deamido-NAD(+) (L-Gln route)
Step 1 of 1: NAD(+) synthase (glutamine-hydrolyzing) (EC 6.3.5.1). Genes: nadE (SAMN04488526_2969, A0A1H7R845)
  deamido-NAD(+) + L-glutamine + ATP + H2O = L-glutamate + AMP + diphosphate + NAD(+) + H(+) [RHEA:24384]

Sub-pathway: quinolinate from L-kynurenine
Step 2 of 3: kynureninase (EC 3.7.1.3). Genes: SAMN04488526_1329 (A0A1H7JF35)
  3-hydroxy-L-kynurenine + H2O = 3-hydroxyanthranilate + L-alanine + H(+) [RHEA:25143]
  L-kynurenine + H2O = anthranilate + L-alanine + H(+) [RHEA:16813]

Pathway: NAD(+) biosynthesis (cofactor biosynthesis) in Jannaschia helgolandensis.
